# RNA processing > mRNA silencing > miRNA pathway > DCL1-HYL1 miRNA biogenesis complex

Organism: Vanilla planifolia
Source: MapMan bin assignment (PLAZA 5.0)

RNA processing > mRNA silencing > miRNA pathway > DCL1-HYL1 miRNA biogenesis complex > endoribonuclease component DCL1 (1):
HPP92_015071

RNA processing > mRNA silencing > miRNA pathway > DCL1-HYL1 miRNA biogenesis complex > component HYL1 (1):
HPP92_011381

RNA processing > mRNA silencing > miRNA pathway > DCL1-HYL1 miRNA biogenesis complex > component SERRATE (1):
HPP92_015378

RNA processing > mRNA silencing > miRNA pathway > DCL1-HYL1 miRNA biogenesis complex > component TOUGH (1):
HPP92_003115

Identifier: 16.9.2.1
Parent bin: RNA processing > mRNA silencing > miRNA pathway
Child terms with annotated genes: RNA processing > mRNA silencing > miRNA pathway > DCL1-HYL1 miRNA biogenesis complex > endoribonuclease component DCL1 (1); RNA processing > mRNA silencing > miRNA pathway > DCL1-HYL1 miRNA biogenesis complex > component HYL1 (1); RNA processing > mRNA silencing > miRNA pathway > DCL1-HYL1 miRNA biogenesis complex > component SERRATE (1); RNA processing > mRNA silencing > miRNA pathway > DCL1-HYL1 miRNA biogenesis complex > component TOUGH (1)
